Protein homeostasis > autophagy > phagophore expansion > ATG8-binding cargo receptor activities
Phyllostachys edulis, MapMan bin assignment (PLAZA 5.0)

Identifier: 19.3.3.1
Parent bin: Protein homeostasis > autophagy > phagophore expansion
Child terms with annotated genes: Protein homeostasis > autophagy > phagophore expansion > ATG8-binding cargo receptor activities > cargo receptor protein (ATI1/2) (5); Protein homeostasis > autophagy > phagophore expansion > ATG8-binding cargo receptor activities > cargo receptor protein (NBR1) (4); Protein homeostasis > autophagy > phagophore expansion > ATG8-binding cargo receptor activities > cargo receptor protein (PUX7/8/9/13) (5)

Protein homeostasis > autophagy > phagophore expansion > ATG8-binding cargo receptor activities > cargo receptor protein (ATI1/2) (5):
PH02Gene48040 PH02Gene35319 PH02Gene16280 PH02Gene28867 PH02Gene32895

Protein homeostasis > autophagy > phagophore expansion > ATG8-binding cargo receptor activities > cargo receptor protein (NBR1) (4):
- PH02Gene03287
- PH02Gene04037
- PH02Gene04743
- PH02Gene18563

Protein homeostasis > autophagy > phagophore expansion > ATG8-binding cargo receptor activities > cargo receptor protein (PUX7/8/9/13) (5):
PH02Gene00357, PH02Gene07220, PH02Gene17202, PH02Gene20600, PH02Gene31074
